Organism: Punica granatum
Source: MapMan bin assignment (PLAZA 5.0)

Genes assigned to this bin (3):
- PGR142G3955
- PGR119G1428
- PGR049G0011

MapMan bin: Vesicle trafficking > post-Golgi trafficking > target membrane fusion > membrane fusion complexes > R-type SNARE longin components > SEC22-group component
Identifier: 22.3.5.1.5.3
Parent bin: Vesicle trafficking > post-Golgi trafficking > target membrane fusion > membrane fusion complexes > R-type SNARE longin components
